Agmatine biosynthesis in Acidihalobacter ferrooxydans

Class: Amine and polyamine biosynthesis. Proteins placed by automatic annotation (unreviewed entries).

Sub-pathway: agmatine from L-arginine
Step 1 of 1: arginine decarboxylase (EC 4.1.1.19). Genes: speA (BW247_15685, A0A1P8UKK6)
  L-arginine + H(+) = agmatine + CO2 [RHEA:17641]
